AGORA2 Mycoplasma hyopneumoniae 168 L: Fructose and mannose metabolism
Organism: Mycoplasma hyopneumoniae 168 L
6 reactions and 10 genes.
Reactions are grouped by the subsystem they have in other AGORA2 strains.

- ATP + Erythritol ⇌ ADP + D-Erythritol 4-phosphate in the cytoplasm. ATP:erythritol 4-phosphotransferase, encoded by WP_014579812.1 or MHP168L_RS02055.
- D-Fructose 1-phosphate ⇌ Dihydroxyacetone phosphate + D-Glyceraldehyde in the cytoplasm. D-Fructose 1-Phosphate D-Glyceraldehyde-3-Phosphate-Lyase (EC 4.1.2.13), encoded by MHP168L_RS00070.
- beta-D-fructofuranose 2,6-bisphosphate(4-) + H2O → D-Fructose 6-phosphate + phosphate in the cytoplasm. Fructose-2, 6-Bisphosphate 2-Phosphatase (EC 3.1.3.46), encoded by MHP168L_RS03355.
- D-Mannitol 1-phosphate + NAD+ ⇌ D-Fructose 6-phosphate + H+ + NADH in the cytoplasm. mannitol-1-phosphate 5-dehydrogenase (EC 1.1.1.17), encoded by MHP168L_RS02980 or WP_011206400.1 or WP_011206400.1 or MHP168L_RS02980.
- D-Mannose 6-phosphate ⇌ D-Fructose 6-phosphate in the cytoplasm. Mannose-6-Phosphate Isomerase (EC 5.3.1.8), encoded by WP_014579911.1 or MHP168L_RS02700.
- D-glucose ⇌ D-Fructose in the cytoplasm. xylose isomerase (EC 5.3.1.5), encoded by WP_016340240.1 or MHP168L_RS02885.

Genes: WP_014579812.1, MHP168L_RS02055, MHP168L_RS00070, MHP168L_RS03355, MHP168L_RS02980, WP_011206400.1, WP_014579911.1, MHP168L_RS02700, WP_016340240.1, MHP168L_RS02885